A KEGG organism pathway
Organism: Herbinix luporum (Prokaryotes > Bacteria > Clostridia > Herbinix)
Derived from the reference map by orthology, which does not show that the pathway is active here.

[Genes]
- mfd (SD1D_2301): Transcription-repair-coupling factor [K03723; EC 5.6.2.4]
- uvrA (SD1D_2074): UvrABC system protein A [K03701]
- uvrB (SD1D_2075): UvrABC system protein B [K03702]
- uvrC (SD1D_0383): UvrABC system protein C [K03703]
- SD1D_1508: hypothetical protein [K03657; EC 5.6.2.4]
- pcrA (SD1D_1583): ATP-dependent DNA helicase PcrA [K03657; EC 5.6.2.4]
- SD1D_2223: hypothetical protein [K03657; EC 5.6.2.4]
- polA (SD1D_1632): DNA polymerase I [K02335; EC 2.7.7.7]
- ligA (SD1D_1789): DNA ligase [K01972; EC 6.5.1.2]
- SD1D_2220: hypothetical protein [K10844; EC 5.6.2.3]

This pathway is Nucleotide excision repair - Herbinix luporum.
KEGG pathway hsd03420
Class: Genetic Information Processing > Replication and repair
